Organism: Halovibrio variabilis. Proteins placed by automatic annotation (unreviewed entries).

Sub-pathway: dUMP from dCTP (dUTP route)
Step 2 of 2: dUTP diphosphatase (EC 3.6.1.23). Genes: dut (HVA01_17810, A0A511UNE9)
  dUTP + H2O = dUMP + diphosphate + H(+) [RHEA:10248]

Pathway: dUMP biosynthesis (pyrimidine metabolism) in Halovibrio variabilis.
